# RNA degradation - Clostridium gasigenes
KEGG pathway cgas03018
Organism: Clostridium gasigenes (Prokaryotes > Bacteria > Clostridia > Clostridium)
Derived from the reference map by orthology, which does not show that the pathway is active here.
Class: Genetic Information Processing > Folding, sorting and degradation

Genes
- eno (J1C67_10670): phosphopyruvate hydratase [K01689; EC 4.2.1.11]
- J1C67_17070: polyribonucleotide nucleotidyltransferase [K00962; EC 2.7.7.8]
- J1C67_15700: DEAD/DEAH box helicase [K11927; EC 5.6.2.7]
- rnr (J1C67_10680): ribonuclease R [K12573; EC 3.1.13.1]
- J1C67_02130: DEAD/DEAH box helicase [K05592; EC 5.6.2.7]
- J1C67_06455: DEAD/DEAH box helicase [K05592; EC 5.6.2.7]
- J1C67_07880: DEAD/DEAH box helicase [K05592; EC 5.6.2.7]
- recQ (J1C67_10305): DNA helicase RecQ [K03654; EC 5.6.2.4]
- recQ (J1C67_13900): DNA helicase RecQ [K03654; EC 5.6.2.4]
- rho (J1C67_03590): transcription termination factor Rho [K03628]
- rny (J1C67_17025): ribonuclease Y [K18682; EC 3.1.-.-]
- J1C67_08945: ribonuclease J [K12574; EC 3.1.-.-]
- J1C67_15335: ribonuclease J [K12574; EC 3.1.-.-]
- J1C67_17570: ribonuclease J [K12574; EC 3.1.-.-]
- pfkA (J1C67_07610): 6-phosphofructokinase [K00850; EC 2.7.1.11]
- dnaK (J1C67_00600): molecular chaperone DnaK [K04043]
- groL (J1C67_04075): chaperonin GroEL [K04077; EC 5.6.1.7]
- hfq (J1C67_15225): RNA chaperone Hfq [K03666]
- J1C67_13270: DEAD/DEAH box helicase
